Organism: Vaccinium macrocarpon
Source: MapMan bin assignment (PLAZA 5.0)

Purines (62):
vmacro00132, vmacro00741, vmacro00832, vmacro01708, vmacro03650, vmacro03800, vmacro03839, vmacro04203, vmacro04530, vmacro04684, vmacro05416, vmacro05942, vmacro06110, vmacro06930, vmacro07097, vmacro08228, vmacro08229, vmacro08230, vmacro08417, vmacro08775, vmacro08886, vmacro09091, vmacro09297, vmacro09975, vmacro10066,
vmacro10321, vmacro11181, vmacro11363, vmacro12338, vmacro14097, vmacro14468, vmacro14667, vmacro15298, vmacro15817, vmacro15902, vmacro16127, vmacro16319, vmacro16666, vmacro17411, vmacro19004, vmacro19220, vmacro19245, vmacro19526, vmacro19686, vmacro20008, vmacro20021, vmacro20071, vmacro20478, vmacro20927, vmacro21105,
vmacro21134, vmacro21135, vmacro21347, vmacro21438, vmacro22365, vmacro22650, vmacro22651, vmacro22696, vmacro22732, vmacro22817, vmacro23397, vmacro23398

Pyrimidines (28):
vmacro21091, vmacro05949, vmacro12692, vmacro08634, vmacro10331, vmacro18661, vmacro14471, vmacro04002, vmacro05882, vmacro18335, vmacro01862, vmacro19435, vmacro22326, vmacro03579, vmacro01861, vmacro12847, vmacro20348, vmacro12924, vmacro04977, vmacro02414, vmacro12316, vmacro06781, vmacro09614, vmacro06284, vmacro17769,
vmacro13537, vmacro21315, vmacro04976

Deoxynucleotides (19):
vmacro08268, vmacro12476, vmacro02088, vmacro16657, vmacro16718, vmacro18322, vmacro23157, vmacro09393, vmacro18240, vmacro16710, vmacro00757, vmacro11351, vmacro05933, vmacro21068, vmacro12109, vmacro18647, vmacro13894, vmacro03629, vmacro01182

MapMan bin: Nucleotide metabolism
Identifier: 6
Child terms with annotated genes: Nucleotide metabolism > purines (62); Nucleotide metabolism > pyrimidines (28); Nucleotide metabolism > deoxynucleotides (19)
